MapMan bin: Redox homeostasis > thiol-based redox regulation > methionine sulfoxide reductase activities
Species: Carica papaya
Database: MapMan bin assignment (PLAZA 5.0)
Identifier: 10.4.4
Parent bin: Redox homeostasis > thiol-based redox regulation
Child terms with annotated genes: Redox homeostasis > thiol-based redox regulation > methionine sulfoxide reductase activities > methionine S-enantiomer sulfoxide reductase (MsrA) (3); Redox homeostasis > thiol-based redox regulation > methionine sulfoxide reductase activities > methionine R-enantiomer sulfoxide reductase (MsrB) (2)

Redox homeostasis > thiol-based redox regulation > methionine sulfoxide reductase activities > methionine S-enantiomer sulfoxide reductase (MsrA) (3):
Cpa.g.sc13.238, Cpa.g.sc4.29, Cpa.g.sc6.232

Redox homeostasis > thiol-based redox regulation > methionine sulfoxide reductase activities > methionine R-enantiomer sulfoxide reductase (MsrB) (2):
- Cpa.g.sc77.105
- Cpa.g.sc1965.1
